[NiFe] hydrogenase maturation in Roseibium marinum

Class: Protein modification. Proteins placed by automatic annotation (unreviewed entries).

Member. Genes: CLV41_11411 (A0A2S3ULA4)
  C-terminal L-cysteinyl-[HypE protein] + carbamoyl phosphate + ATP + H2O = C-terminal S-carboxamide-L-cysteinyl-[HypE protein] + AMP + phosphate + diphosphate + H(+) [RHEA:55636]
